Taurine and hypotaurine metabolism - Streptomyces qinzhouensis
KEGG pathway sqz00430
Organism: Streptomyces qinzhouensis (Prokaryotes > Bacteria > Actinomycetota > Streptomyces)
Derived from the reference map by orthology, which does not show that the pathway is active here.
Class: Metabolism > Metabolism of other amino acids

[Phosphate acetyltransferase-acetate kinase pathway, acetyl-CoA => acetate (module M00579, complete in this genome)]
1. Acetyl-CoA <=> Acetyl phosphate. Acetyl-CoA + Orthophosphate <=> CoA + Acetyl phosphate (R00230, EC 2.3.1.8). Catalysed by phosphate acetyltransferase: FQU76_24050.
2. Acetyl phosphate <=> Acetate. ATP + Acetate <=> ADP + Acetyl phosphate (R00315, EC 2.7.2.1). Catalysed by acetate kinase: FQU76_24045.

[Further reactions]
L-Cysteate => Taurine. L-Cysteate <=> Taurine + CO2 (R01682, EC 4.1.1.15). Catalysed by glutamate decarboxylase: FQU76_19280.
2-Oxoglutarate + Taurine => L-Glutamate + Sulfoacetaldehyde. Taurine + 2-Oxoglutarate <=> Sulfoacetaldehyde + L-Glutamate (R01684, EC 2.6.1.55). Catalysed by taurine---2-oxoglutarate transaminase: FQU76_17850.
L-Glutamate => 2-Oxoglutarate. L-Glutamate + NAD+ + H2O <=> 2-Oxoglutarate + Ammonia + NADH + H+ (R00243, EC 1.4.1.2). Catalysed by glutamate dehydrogenase: FQU76_11240.
Taurine => 5-L-Glutamyl-taurine. (5-L-Glutamyl)-peptide + Taurine <=> Peptide + 5-L-Glutamyl-taurine (R01687, EC 2.3.2.2). Catalysed by gamma-glutamyltranspeptidase / glutathione hydrolase: ggt (FQU76_28055).
L-Alanine <=> Pyruvate. L-Alanine + NAD+ + H2O <=> Pyruvate + Ammonia + NADH + H+ (R00396, EC 1.4.1.1). Catalysed by alanine dehydrogenase: ald (FQU76_05550).
3-Sulfino-L-alanine => Hypotaurine. 3-Sulfino-L-alanine <=> Hypotaurine + CO2 (R02466, EC 4.1.1.15). Catalysed by glutamate decarboxylase: FQU76_19280.

[Modules complete in this genome]
Phosphate acetyltransferase-acetate kinase pathway, acetyl-CoA => acetate (M00579)
